One subsystem of AGORA2 Aeromonas hydrophila AH10, a genome-scale metabolic model of Aeromonas hydrophila AH10, version 2.01: 9 reactions and 6 genes.

reaction | equation | compartment | EC | gene rule | PMID
dihydrodipicolinate synthase | L-Aspartate 4-semialdehyde + Pyruvate -> 2,3-Dihydrodipicolinate + 2 Water + proton | cytosol | 4.3.3.7 | - | -
Dihydrodipicolinate reductase (NADPH), reversible | 2,3-Dihydrodipicolinate + proton + Nicotinamide adenine dinucleotide phosphate - reduced <-> Nicotinamide adenine dinucleotide phosphate + 2,3,4,5-Tetrahydrodipicolinate | cytosol | 1.3.1.26 | - | -
tetrahydrodipicolinate succinylase | Water + Succinyl-CoA + 2,3,4,5-Tetrahydrodipicolinate -> Coenzyme A + N-Succinyl-2-L-amino-6-oxoheptanedioate | cytosol | 2.3.1.117 | Aeromonas_hydrophila_AH10__.RAST.CDS.3492 | -
succinyldiaminopimelate transaminase | 2-Oxoglutarate + N-Succinyl-LL-2,6-diaminoheptanedioate <-> L-glutamate + N-Succinyl-2-L-amino-6-oxoheptanedioate | cytosol | 2.6.1.17 | Aeromonas_hydrophila_AH10__.RAST.CDS.1145 | -
L-2-Amino-6-oxopimelate conversion to 2,3,4,5-Tetrahydrodipicolinate (spontaneous) | L-2-Amino-6-oxopimelate -> Water + proton + 2,3,4,5-Tetrahydrodipicolinate | cytosol | - | - | -
succinyl-diaminopimelate desuccinylase | Water + N-Succinyl-LL-2,6-diaminoheptanedioate -> LL-2,6-Diaminoheptanedioate + Succinate | cytosol | 3.5.1.18 | Aeromonas_hydrophila_AH10__.RAST.CDS.3144 | -
diaminopimelate epimerase | LL-2,6-Diaminoheptanedioate <-> meso-2,6-Diaminoheptanedioate | cytosol | 5.1.1.7 | Aeromonas_hydrophila_AH10__.RAST.CDS.4175 | -
diaminopimelate decarboxylase | meso-2,6-Diaminoheptanedioate + proton -> Carbon dioxide + L-lysine | cytosol | 4.1.1.20 | Aeromonas_hydrophila_AH10__.RAST.CDS.4176 | -
lysine decarboxylase | proton + L-lysine -> 1,5-Diaminopentane + Carbon dioxide | cytosol | 4.1.1.18 | Aeromonas_hydrophila_AH10__.RAST.CDS.3470 | -

Subsystem: Lysine metabolism